Pathway: Sphingolipid metabolism - Charadrius vociferus (killdeer)
KEGG pathway cvf00600
Organism: Charadrius vociferus (killdeer) (Eukaryotes > Animals > Birds > other Neoaves)
Derived from the reference map by orthology, which does not show that the pathway is active here.
Class: Metabolism > Lipid metabolism

Sphingosine biosynthesis (module M00099, complete in this genome)
1) Palmitoyl-CoA => 3-Dehydrosphinganine. Palmitoyl-CoA + L-Serine <=> 3-Dehydrosphinganine + CoA + CO2 (R01281, EC 2.3.1.50). Catalysed by serine palmitoyltransferase: SPTLC2 (104288220), SPTLC1 (104295334), SPTLC3 (104295660).
2) 3-Dehydrosphinganine => Sphinganine. Sphinganine + NADP+ <=> 3-Dehydrosphinganine + NADPH + H+ (R02978, EC 1.1.1.102). Catalysed by 3-dehydrosphinganine reductase: KDSR (104286661).
3) Sphinganine => Dihydroceramide. Acyl-CoA + Sphinganine <=> CoA + Dihydroceramide (R06517, EC 2.3.1.291, 2.3.1.297, 2.3.1.298, 2.3.1.299). Catalysed by sphingoid base N-stearoyltransferase: CERS1 (104288969); sphingoid base N-palmitoyltransferase: CERS5 (104284833), CERS6 (104294953); very-long-chain ceramide synthase: 104282486, 104282509; very-long-chain ceramide synthase / ultra-long-chain ceramide synthase: CERS3 (104288238).
4) Dihydroceramide => N-Acylsphingosine. Dihydroceramide + 2 Ferrocytochrome b5 + Oxygen + 2 H+ <=> N-Acylsphingosine + 2 Ferricytochrome b5 + 2 H2O (R06519, EC 1.14.19.17). Catalysed by sphingolipid 4-desaturase/C4-monooxygenase: DEGS2 (104291759), DEGS1 (104294660).
5) N-Acylsphingosine => Sphingosine. N-Acylsphingosine + H2O <=> Fatty acid + Sphingosine (R01494, EC 3.5.1.23). Catalysed by alkaline ceramidase: ACER1 (104290082), ACER2 (104292184); acid ceramidase: ASAH1 (104285457); neutral ceramidase: ASAH2 (104283473).

Lactosylceramide biosynthesis (module M00066, complete in this genome)
1) N-Acylsphingosine => Glucosylceramide. UDP-glucose + N-Acylsphingosine <=> UDP + Glucosylceramide (R01497, EC 2.4.1.80). Catalysed by ceramide glucosyltransferase: UGCG (104290854).
2) Glucosylceramide => Lactosylceramide. Glucosylceramide + UDP-alpha-D-galactose <=> Lactosylceramide + UDP (R03354, EC 2.4.1.274). Catalysed by beta-1,4-galactosyltransferase 6: B4GALT6 (104287299); beta-1,4-galactosyltransferase 5: B4GALT5 (104293928).

Sulfoglycolipids biosynthesis, ceramide/1-alkyl-2-acylglycerol => sulfatide/seminolipid (module M00067, complete in this genome)
1) N-Acylsphingosine => Galactosylceramide. UDP-alpha-D-galactose + N-Acylsphingosine <=> UDP + Galactosylceramide (R01500, EC 2.4.1.47). Catalysed by ceramide galactosyltransferase: 104289747, UGT8 (104295651).
2) Galactosylceramide => Sulfatide. 3'-Phosphoadenylyl sulfate + Galactosylceramide <=> Adenosine 3',5'-bisphosphate + Sulfatide (R04017, EC 2.8.2.11). Catalysed by galactosylceramide sulfotransferase: GAL3ST1 (104293797).
3) New starting compound: 1-Alkyl-2-acylglycerol => Galactosyl-1-alkyl-2-acylglycerol. 1-Alkyl-2-acylglycerol + UDP-alpha-D-galactose <=> Galactosyl-1-alkyl-2-acylglycerol + UDP (R10804, EC 2.4.1.47). Catalysed by ceramide galactosyltransferase: 104289747, UGT8.
4) Galactosyl-1-alkyl-2-acylglycerol => Seminolipid. 3'-Phosphoadenylyl sulfate + Galactosyl-1-alkyl-2-acylglycerol <=> Adenosine 3',5'-bisphosphate + Seminolipid (R10805, EC 2.8.2.11). Catalysed by galactosylceramide sulfotransferase: GAL3ST1.

Further reactions
  Sphingosine 1-phosphate => Ethanolamine phosphate. Sphingosine 1-phosphate <=> Ethanolamine phosphate + Hexadecenal (R06516, EC 4.1.2.27). Catalysed by sphinganine-1-phosphate aldolase: SGPL1 (104291679).
  Dihydroceramide => Sphinganine. Dihydroceramide + H2O <=> Fatty acid + Sphinganine (R06518, EC 3.5.1.23). Catalysed by dihydroceramidase: ACER3 (104283108); acid ceramidase: ASAH1; neutral ceramidase: ASAH2.
  Sphinganine 1-phosphate => Ethanolamine phosphate. Sphinganine 1-phosphate <=> Ethanolamine phosphate + Hexadecanal (R02464, EC 4.1.2.27). Catalysed by sphinganine-1-phosphate aldolase: SGPL1.
  Sphinganine 1-phosphate => Sphinganine. Sphinganine 1-phosphate + H2O <=> Sphinganine + Orthophosphate (R06520, EC 3.1.3.4). Catalysed by phospholipid phosphatase: PLPP3 (104286231), PLPP2 (104294372), PLPP1 (104294580); sphingosine-1-phosphate phosphatase 1: SGPP1 (104291914); sphingosine-1-phosphate phosphotase 2: SGPP2 (104291012).
  Phytoceramide => Phytosphingosine. Phytoceramide + H2O <=> Fatty acid + Phytosphingosine (R06528, EC 3.5.1.23). Catalysed by acid ceramidase: ASAH1; neutral ceramidase: ASAH2.
  N-Acylsphingosine => Ceramide 1-phosphate. ATP + N-Acylsphingosine <=> ADP + Ceramide 1-phosphate (R01495, EC 2.7.1.138). Catalysed by ceramide kinase: CERK (104284848).
  Ceramide 1-phosphate => N-Acylsphingosine. Ceramide 1-phosphate + H2O <=> N-Acylsphingosine + Orthophosphate (R06522, EC 3.1.3.4). Catalysed by phospholipid phosphatase: PLPP3, PLPP2, PLPP1; sphingosine-1-phosphate phosphatase 1: SGPP1; sphingosine-1-phosphate phosphotase 2: SGPP2.
  Galactosylceramide => N-Acylsphingosine. Galactosylceramide + H2O <=> D-Galactose + N-Acylsphingosine (R03617, EC 3.2.1.46). Catalysed by galactosylceramidase: GALC (104286084).
  Sphingomyelin => N-Acylsphingosine. Sphingomyelin + H2O <=> N-Acylsphingosine + Choline phosphate (R02541, EC 3.1.4.12). Catalysed by sphingomyelin phosphodiesterase 2: SMPD2 (104290221); sphingomyelin phosphodiesterase 3: SMPD3 (104287689); sphingomyelin phosphodiesterase 4: SMPD4 (104293707); ectonucleotide pyrophosphatase/phosphodiesterase family member 7: ENPP7 (104282692).
  N-Acylsphingosine <=> Sphingomyelin. N-Acylsphingosine + Phosphatidylcholine <=> Sphingomyelin + 1,2-Diacyl-sn-glycerol (R08969, EC 2.7.8.27). Catalysed by sphingomyelin synthase / ceramide phosphoethanolamine synthase / phosphatidylethanolamine phospholipase C: SGMS1 (104283347), SGMS2 (104286848).
  N-Acylsphingosine => Ceramide phosphoethanolamine. Phosphatidylethanolamine + N-Acylsphingosine <=> Ceramide phosphoethanolamine + 1,2-Diacyl-sn-glycerol (R13541, EC 2.7.8.48). Catalysed by sphingomyelin synthase / ceramide phosphoethanolamine synthase / phosphatidylethanolamine phospholipase C: SGMS1, SGMS2.
  Digalactosylceramide => Galactosylceramide. Digalactosylceramide + H2O <=> Galactosylceramide + D-Galactose (R04019, EC 3.2.1.22). Catalysed by alpha-galactosidase: GLA (104290172).
  Sulfatide => Galactosylceramide. Sulfatide + H2O <=> Galactosylceramide + Sulfate (R04856, EC 3.1.6.8). Catalysed by arylsulfatase A: ARSA (104286278).
  Digalactosylceramide => Digalactosylceramide sulfate. 3'-Phosphoadenylyl sulfate + Digalactosylceramide <=> Adenosine 3',5'-bisphosphate + Digalactosylceramide sulfate (R05105, EC 2.8.2.11). Catalysed by galactosylceramide sulfotransferase: GAL3ST1.
  Sphingosine => N-Acylsphingosine. Acyl-CoA + Sphingosine <=> CoA + N-Acylsphingosine (R01496, EC 2.3.1.291, 2.3.1.297, 2.3.1.298, 2.3.1.299). Catalysed by sphingoid base N-stearoyltransferase: CERS1; sphingoid base N-palmitoyltransferase: CERS5, CERS6; very-long-chain ceramide synthase: 104282486, 104282509; very-long-chain ceramide synthase / ultra-long-chain ceramide synthase: CERS3.
  Sphingosine => Psychosine. UDP-alpha-D-galactose + Sphingosine <=> UDP + Psychosine (R01928, EC 2.4.1.47). Catalysed by ceramide galactosyltransferase: 104289747, UGT8.
  Psychosine => Sphingosine. Psychosine + H2O <=> D-Galactose + Sphingosine (R13179, EC 3.2.1.46). Catalysed by galactosylceramidase: GALC.
  Glucosylceramide => N-Acylsphingosine. Glucosylceramide + H2O <=> D-Glucose + N-Acylsphingosine (R01498, EC 3.2.1.45). Catalysed by glucosylceramidase: 104291780, 104293501, 104293602; non-lysosomal glucosylceramidase: GBA2 (104287002).
  Lactosylceramide => Glucosylceramide. Lactosylceramide + H2O <=> Glucosylceramide + D-Galactose (R03355, EC 3.2.1.23). Catalysed by beta-galactosidase: GLB1 (104295300).
  Lactosylceramide => Lactosylceramide sulfate. 3'-Phosphoadenylyl sulfate + Lactosylceramide <=> Adenosine 3',5'-bisphosphate + Lactosylceramide sulfate (R12960, EC 2.8.2.11). Catalysed by galactosylceramide sulfotransferase: GAL3ST1.
  Lactosylceramide sulfate => Lactosylceramide. Lactosylceramide sulfate + H2O <=> Lactosylceramide + Sulfate (R12961, EC 3.1.6.8). Catalysed by arylsulfatase A: ARSA.
  Gangliotriaosylceramide-II3 sulfate => Lactosylceramide sulfate. Gangliotriaosylceramide-II3 sulfate + H2O <=> Lactosylceramide sulfate + N-Acetyl-D-galactosamine (R12963, EC 3.2.1.52). Catalysed by hexosaminidase: HEXB (104285760), HEXA (104295786).
  Sphingosine 1-phosphate => Sphingosine. Sphingosine 1-phosphate + H2O <=> Sphingosine + Orthophosphate (R06521, EC 3.1.3.4). Catalysed by phospholipid phosphatase: PLPP3, PLPP2, PLPP1; sphingosine-1-phosphate phosphatase 1: SGPP1; sphingosine-1-phosphate phosphotase 2: SGPP2.
  GM4 => Galactosylceramide. Galactosylceramide + N-Acetylneuraminate <=> GM4 + H2O (R04018, EC 3.2.1.18). Catalysed by sialidase-2/3/4: NEU2 (104287801), NEU4 (104286766).
  Globoside => alpha-D-Galactosyl-(1->4)-beta-D-galactosyl-(1->4)-beta-D-glucosyl-(1<->1)-ceramide. alpha-D-Galactosyl-(1->4)-beta-D-galactosyl-(1->4)-beta-D-glucosyl-(1<->1)-ceramide + N-Acetyl-D-galactosamine <=> Globoside + H2O (R04184, EC 3.2.1.52). Catalysed by hexosaminidase: HEXB, HEXA.
  alpha-D-Galactosyl-(1->4)-beta-D-galactosyl-(1->4)-beta-D-glucosyl-(1<->1)-ceramide => Lactosylceramide. alpha-D-Galactosyl-(1->4)-beta-D-galactosyl-(1->4)-beta-D-glucosyl-(1<->1)-ceramide + H2O <=> D-Galactose + Lactosylceramide (R03618, EC 3.2.1.22). Catalysed by alpha-galactosidase: GLA.
  D-Galactosyl-N-acetyl-D-galactosaminyl-(N-acetylneuraminyl)-D-galactosyl-D-glucosylceramide => N-Acetyl-D-galactosaminyl-(N-acetylneuraminyl)-D-galactosyl-D-glucosylceramide. D-Galactosyl-N-acetyl-D-galactosaminyl-(N-acetylneuraminyl)-D-galactosyl-D-glucosylceramide + H2O <=> N-Acetyl-D-galactosaminyl-(N-acetylneuraminyl)-D-galactosyl-D-glucosylceramide + D-Galactose (R04633, EC 3.2.1.23). Catalysed by beta-galactosidase: GLB1.
  N-Acetyl-D-galactosaminyl-(N-acetylneuraminyl)-D-galactosyl-D-glucosylceramide => GM3. N-Acetyl-D-galactosaminyl-(N-acetylneuraminyl)-D-galactosyl-D-glucosylceramide + H2O <=> GM3 + N-Acetyl-D-galactosamine (R04586, EC 3.2.1.52). Catalysed by hexosaminidase: HEXB, HEXA.
  GM3 => Lactosylceramide. Lactosylceramide + N-Acetylneuraminate <=> GM3 + H2O (R03491, EC 3.2.1.18). Catalysed by sialidase-2/3/4: NEU2, NEU4.
  GA1 => GA2. GA1 + H2O <=> GA2 + D-Galactose (R05112, EC 3.2.1.23). Catalysed by beta-galactosidase: GLB1.
  GA2 => Lactosylceramide. GA2 + H2O <=> Lactosylceramide + N-Acetyl-D-galactosamine (R03492, EC 3.2.1.52). Catalysed by hexosaminidase: HEXB, HEXA.
  D-Glucosylsphingosine => Sphingosine. D-Glucosylsphingosine + H2O <=> D-Glucose + Sphingosine (R13178, EC 3.2.1.45). Catalysed by glucosylceramidase: 104291780, 104293501, 104293602; non-lysosomal glucosylceramidase: GBA2.

Other genes on the map
  GM2A (104293159): ganglioside GM2 activator [K12383]
  104294404: LOW QUALITY PROTEIN: proactivator polypeptide-like [K12382]
  104294406: proactivator polypeptide [K12382]

Modules complete in this genome
  Lactosylceramide biosynthesis (M00066)
  Sphingosine biosynthesis (M00099)
  Sulfoglycolipids biosynthesis, ceramide/1-alkyl-2-acylglycerol => sulfatide/seminolipid (M00067)
  Ceramide biosynthesis (M00094)
